One subsystem of 1463165.411 (emmamglass/ProbioticsAndWomensHealth), a genome-scale metabolic model of Klebsiella quasipneumoniae: 10 reactions and 14 genes.
The model file names no subsystems; reactions are grouped by the subsystem or pathway that their identifiers have in BiGG, VMH, KEGG or MetaCyc, so a group may be only a fragment of its pathway.
Gene identifiers with a prefix, such as kva:Kvar_4243, appear to be sequence matches in KEGG and can belong to other species.

1. L-Aspartate 1-Carboxy-Lyase (Beta-Alanine-Forming), EC 4.1.1.11, 4.1.1.15
   L-Aspartate + H+ => beta-Alanine + CO2  (cytosol)
   Genes: kva:Kvar_4243

2. 3-aminopropanal:NAD+ oxidoreductase, EC 1.2.1.-, 1.2.1.19, 1.2.1.3
   3-Aminopropanal + H2O + NAD <=> beta-Alanine + NADH + 2 H+  (cytosol)
   Genes: rhb:NY08_3164

3. 3-Aminopropanoate:2-oxoglutarate aminotransferase, EC 2.6.1.19, 2.6.1.55
   2-Oxoglutarate + beta-Alanine <=> 3-Oxopropanoate + L-Glutamate  (cytosol)
   Genes: kqu:AVR78_09595 or kqu:AVR78_02965 or kqu:AVR78_11515

4. 3-Oxopropanoate:NAD+ oxidoreductase (decarboxylating,, EC 1.2.1.18, 1.2.1.27
   NAD + CoA + 3-Oxopropanoate <=> NADH + CO2 + Acetyl-CoA  (cytosol)
   Genes: kpn:KPN_04670

5. 3-Oxopropanoate:NADP+ oxidoreductase (decarboxylating,, EC 1.2.1.18
   NADP + CoA + 3-Oxopropanoate <=> NADPH + CO2 + Acetyl-CoA  (cytosol)
   Genes: kpn:KPN_04670

6. Pantoate:Beta-Alanine Ligase (Amp-Forming), EC 6.3.2.1
   ATP + beta-Alanine + Pantoate => PAN + PPi + AMP + 2 H+  (cytosol)
   Genes: kqu:AVR78_08935

7. 3-Hydroxypropionyl-CoA hydro-lyase, EC 4.2.1.116, 4.2.1.17
   3-Hydroxypropanoyl-CoA <=> Acrylyl-CoA + H2O  (cytosol)
   Genes: kqu:AVR78_22920 or ebu:CUC76_14410 or kqu:AVR78_16420 or dex:HWD60_13890

8. Propanoyl-Coa:(Acceptor) 2,3-Oxidoreductase, EC 1.3.99.3
   Acrylyl-CoA + FADH2 => FAD + Propionyl-CoA  (cytosol)
   Genes: rop:ROP_26640

9. Primary-Amine Oxidase, EC 1.4.3.21, 1.4.3.22, 1.4.3.6
   1,3-Propanediamine + H2O + O2 => NH3 + H2O2 + 3-Aminopropanal  (cytosol)
   Genes: kqu:AVR78_16375

10. Malonyl-CoA Decarboxylase, EC 4.1.1.9
   H+ + Malonyl-CoA => CO2 + Acetyl-CoA  (cytosol)
   Genes: sme:SMa0151

Subsystem: beta-Alanine metabolism